Manes.14G011000 targets (part 1 of 2)
Manihot esculenta, PlantRegMap

Method: promoter scan with the factor's binding motif, no further support

Genes with the motif in their promoter (1940):
Manes.01G004600, Manes.01G005800, Manes.01G006000, Manes.01G008000, Manes.01G008800, Manes.01G010000, Manes.01G012800, Manes.01G014700, Manes.01G015000, Manes.01G015400, Manes.01G017200, Manes.01G020000, Manes.01G024100, Manes.01G027100, Manes.01G028300, Manes.01G028900, Manes.01G030000, Manes.01G034800, Manes.01G038500, Manes.01G038600, Manes.01G039400, Manes.01G043700, Manes.01G045800, Manes.01G045900, Manes.01G046700,
Manes.01G047500, Manes.01G048900, Manes.01G052700, Manes.01G054300, Manes.01G056500, Manes.01G058500, Manes.01G063600, Manes.01G067400, Manes.01G070200, Manes.01G072100, Manes.01G073300, Manes.01G075700, Manes.01G077400, Manes.01G078200, Manes.01G079100, Manes.01G079900, Manes.01G081600, Manes.01G083300, Manes.01G084600, Manes.01G086800, Manes.01G086900, Manes.01G087700, Manes.01G090200, Manes.01G090900, Manes.01G092400,
Manes.01G094500, Manes.01G095000, Manes.01G095500, Manes.01G096400, Manes.01G099000, Manes.01G099900, Manes.01G100800, Manes.01G101000, Manes.01G101100, Manes.01G101500, Manes.01G103400, Manes.01G104100, Manes.01G104600, Manes.01G105300, Manes.01G107900, Manes.01G109200, Manes.01G110700, Manes.01G111400, Manes.01G112700, Manes.01G113800, Manes.01G116400, Manes.01G121700, Manes.01G122700, Manes.01G122800, Manes.01G124300,
Manes.01G125700, Manes.01G127200, Manes.01G127300, Manes.01G129700, Manes.01G130500, Manes.01G134000, Manes.01G134100, Manes.01G137300, Manes.01G137400, Manes.01G137700, Manes.01G138100, Manes.01G139000, Manes.01G142200, Manes.01G142800, Manes.01G144400, Manes.01G144500, Manes.01G148500, Manes.01G149700, Manes.01G150300, Manes.01G152500, Manes.01G153800, Manes.01G155800, Manes.01G156300, Manes.01G156900, Manes.01G157000,
Manes.01G158300, Manes.01G160700, Manes.01G162200, Manes.01G163200, Manes.01G164000, Manes.01G164100, Manes.01G167300, Manes.01G168500, Manes.01G169200, Manes.01G170400, Manes.01G170700, Manes.01G171100, Manes.01G171500, Manes.01G175100, Manes.01G175300, Manes.01G175400, Manes.01G178400, Manes.01G179900, Manes.01G180100, Manes.01G180500, Manes.01G182700, Manes.01G183600, Manes.01G185100, Manes.01G186400, Manes.01G187600,
Manes.01G192100, Manes.01G193900, Manes.01G195000, Manes.01G195400, Manes.01G198900, Manes.01G204000, Manes.01G204600, Manes.01G208000, Manes.01G208900, Manes.01G209900, Manes.01G212100, Manes.01G213500, Manes.01G214000, Manes.01G214200, Manes.01G214600, Manes.01G214800, Manes.01G216600, Manes.01G217000, Manes.01G219000, Manes.01G220700, Manes.01G221100, Manes.01G224200, Manes.01G224800, Manes.01G225200, Manes.01G226600,
Manes.01G228100, Manes.01G228500, Manes.01G231200, Manes.01G232000, Manes.01G232100, Manes.01G233500, Manes.01G234900, Manes.01G236800, Manes.01G240200, Manes.01G242500, Manes.01G243500, Manes.01G245900, Manes.01G246000, Manes.01G247600, Manes.01G248300, Manes.01G251600, Manes.01G254800, Manes.01G255500, Manes.01G255900, Manes.01G256700, Manes.01G257100, Manes.01G257800, Manes.01G258400, Manes.01G259300, Manes.01G264600,
Manes.01G267300, Manes.01G269100, Manes.01G269700, Manes.01G269900, Manes.01G270700, Manes.01G274500, Manes.01G274900, Manes.02G000800, Manes.02G003300, Manes.02G006100, Manes.02G010400, Manes.02G012000, Manes.02G012400, Manes.02G015700, Manes.02G025400, Manes.02G030700, Manes.02G033500, Manes.02G035900, Manes.02G036200, Manes.02G036300, Manes.02G037600, Manes.02G038100, Manes.02G039000, Manes.02G040000, Manes.02G040700,
Manes.02G041000, Manes.02G046200, Manes.02G049600, Manes.02G049800, Manes.02G054900, Manes.02G055800, Manes.02G056700, Manes.02G058100, Manes.02G058600, Manes.02G065600, Manes.02G068400, Manes.02G069000, Manes.02G069200, Manes.02G071000, Manes.02G074300, Manes.02G074600, Manes.02G075000, Manes.02G078100, Manes.02G084100, Manes.02G088000, Manes.02G089200, Manes.02G090000, Manes.02G095100, Manes.02G097300, Manes.02G097400,
Manes.02G103200, Manes.02G103300, Manes.02G104700, Manes.02G105700, Manes.02G106200, Manes.02G109300, Manes.02G109500, Manes.02G110200, Manes.02G110400, Manes.02G112800, Manes.02G114000, Manes.02G114200, Manes.02G114700, Manes.02G115100, Manes.02G119400, Manes.02G120500, Manes.02G127100, Manes.02G130300, Manes.02G131600, Manes.02G136300, Manes.02G138300, Manes.02G139700, Manes.02G140700, Manes.02G143300, Manes.02G144300,
Manes.02G145200, Manes.02G148700, Manes.02G149200, Manes.02G151300, Manes.02G153500, Manes.02G154400, Manes.02G156600, Manes.02G159600, Manes.02G161200, Manes.02G163000, Manes.02G164400, Manes.02G165800, Manes.02G168600, Manes.02G169500, Manes.02G171200, Manes.02G171500, Manes.02G172000, Manes.02G172300, Manes.02G172400, Manes.02G173000, Manes.02G173500, Manes.02G175300, Manes.02G181400, Manes.02G181500, Manes.02G182100,
Manes.02G184100, Manes.02G184300, Manes.02G188500, Manes.02G189000, Manes.02G189100, Manes.02G190900, Manes.02G191700, Manes.02G196900, Manes.02G198400, Manes.02G202100, Manes.02G202600, Manes.02G202800, Manes.02G206400, Manes.02G206600, Manes.02G209600, Manes.02G215600, Manes.02G216700, Manes.02G217800, Manes.02G217900, Manes.02G219600, Manes.02G222200, Manes.02G222800, Manes.02G223200, Manes.02G223800, Manes.02G224800,
Manes.02G226500, Manes.03G000400, Manes.03G001400, Manes.03G002000, Manes.03G002300, Manes.03G002400, Manes.03G005000, Manes.03G005200, Manes.03G008400, Manes.03G010600, Manes.03G011900, Manes.03G012600, Manes.03G015500, Manes.03G021000, Manes.03G022800, Manes.03G023600, Manes.03G023800, Manes.03G026700, Manes.03G032100, Manes.03G032500, Manes.03G033800, Manes.03G038000, Manes.03G040200, Manes.03G041200, Manes.03G043500,
Manes.03G044300, Manes.03G045100, Manes.03G045700, Manes.03G046800, Manes.03G048000, Manes.03G048200, Manes.03G051200, Manes.03G053800, Manes.03G054200, Manes.03G054300, Manes.03G055000, Manes.03G057100, Manes.03G057600, Manes.03G058500, Manes.03G061200, Manes.03G062300, Manes.03G063400, Manes.03G063700, Manes.03G066000, Manes.03G070200, Manes.03G071100, Manes.03G080900, Manes.03G082800, Manes.03G083500, Manes.03G083800,
Manes.03G084700, Manes.03G087100, Manes.03G087500, Manes.03G087700, Manes.03G090300, Manes.03G094200, Manes.03G094800, Manes.03G095200, Manes.03G095500, Manes.03G098200, Manes.03G099400, Manes.03G103100, Manes.03G104500, Manes.03G104900, Manes.03G106400, Manes.03G107300, Manes.03G107700, Manes.03G109800, Manes.03G110500, Manes.03G112600, Manes.03G113900, Manes.03G114900, Manes.03G116800, Manes.03G118100, Manes.03G121200,
Manes.03G123700, Manes.03G123800, Manes.03G128400, Manes.03G129100, Manes.03G131000, Manes.03G132900, Manes.03G134600, Manes.03G134900, Manes.03G136900, Manes.03G138400, Manes.03G138700, Manes.03G140300, Manes.03G141700, Manes.03G142900, Manes.03G143900, Manes.03G147600, Manes.03G149100, Manes.03G150000, Manes.03G152400, Manes.03G154400, Manes.03G154500, Manes.03G156300, Manes.03G158200, Manes.03G168900, Manes.03G169700,
Manes.03G170200, Manes.03G170800, Manes.03G171000, Manes.03G173400, Manes.03G174000, Manes.03G176300, Manes.03G178500, Manes.03G178900, Manes.03G184400, Manes.03G185400, Manes.03G186400, Manes.03G188600, Manes.03G189300, Manes.03G189900, Manes.03G190400, Manes.03G191100, Manes.03G192500, Manes.03G193100, Manes.03G195100, Manes.03G197900, Manes.03G198300, Manes.03G199200, Manes.03G200200, Manes.03G201200, Manes.03G202000,
Manes.03G202300, Manes.03G202400, Manes.03G206000, Manes.03G208600, Manes.03G211600, Manes.03G213200, Manes.04G000500, Manes.04G001400, Manes.04G007300, Manes.04G008600, Manes.04G008700, Manes.04G011100, Manes.04G011200, Manes.04G011300, Manes.04G015400, Manes.04G016500, Manes.04G016800, Manes.04G018000, Manes.04G022200, Manes.04G022800, Manes.04G022900, Manes.04G024000, Manes.04G027600, Manes.04G028100, Manes.04G029500,
Manes.04G029600, Manes.04G030400, Manes.04G032300, Manes.04G034600, Manes.04G035700, Manes.04G037000, Manes.04G041700, Manes.04G043500, Manes.04G047500, Manes.04G050200, Manes.04G052600, Manes.04G055800, Manes.04G056200, Manes.04G056600, Manes.04G057500, Manes.04G058800, Manes.04G059200, Manes.04G060600, Manes.04G068000, Manes.04G070700, Manes.04G073600, Manes.04G074200, Manes.04G074300, Manes.04G078600, Manes.04G086500,
Manes.04G086600, Manes.04G087900, Manes.04G089400, Manes.04G095300, Manes.04G098200, Manes.04G099100, Manes.04G099300, Manes.04G106400, Manes.04G110500, Manes.04G112600, Manes.04G113100, Manes.04G113800, Manes.04G117500, Manes.04G119100, Manes.04G121900, Manes.04G124100, Manes.04G124800, Manes.04G125800, Manes.04G127600, Manes.04G129600, Manes.04G132200, Manes.04G133500, Manes.04G134000, Manes.04G138500, Manes.04G142500,
Manes.04G144100, Manes.04G144200, Manes.04G144500, Manes.04G149100, Manes.04G150000, Manes.04G150100, Manes.04G150600, Manes.04G153200, Manes.04G154000, Manes.04G154200, Manes.04G156600, Manes.04G157300, Manes.04G157500, Manes.04G157600, Manes.04G157900, Manes.04G159300, Manes.04G159700, Manes.04G160400, Manes.04G161400, Manes.04G162300, Manes.04G162600, Manes.04G162700, Manes.04G165400, Manes.05G002000, Manes.05G003300,
Manes.05G003500, Manes.05G003600, Manes.05G005800, Manes.05G009500, Manes.05G010500, Manes.05G011300, Manes.05G012700, Manes.05G012900, Manes.05G013900, Manes.05G014000, Manes.05G017200, Manes.05G018300, Manes.05G018400, Manes.05G019600, Manes.05G020200, Manes.05G020300, Manes.05G021000, Manes.05G025200, Manes.05G025400, Manes.05G025500, Manes.05G031000, Manes.05G032100, Manes.05G035100, Manes.05G037100, Manes.05G037300,
Manes.05G038300, Manes.05G040900, Manes.05G046900, Manes.05G048500, Manes.05G050100, Manes.05G050300, Manes.05G051100, Manes.05G052800, Manes.05G053100, Manes.05G055100, Manes.05G057100, Manes.05G057500, Manes.05G058900, Manes.05G060200, Manes.05G060900, Manes.05G067100, Manes.05G070400, Manes.05G074600, Manes.05G075300, Manes.05G078800, Manes.05G079200, Manes.05G086000, Manes.05G086500, Manes.05G088900, Manes.05G090100,
Manes.05G092100, Manes.05G092800, Manes.05G093200, Manes.05G094500, Manes.05G095000, Manes.05G098200, Manes.05G099200, Manes.05G100200, Manes.05G100700, Manes.05G101200, Manes.05G102500, Manes.05G103000, Manes.05G104500, Manes.05G105900, Manes.05G107000, Manes.05G109900, Manes.05G114200, Manes.05G116500, Manes.05G118100, Manes.05G118200, Manes.05G118500, Manes.05G120500, Manes.05G122900, Manes.05G124600, Manes.05G126800,
Manes.05G128800, Manes.05G128900, Manes.05G129000, Manes.05G130000, Manes.05G130700, Manes.05G131600, Manes.05G134600, Manes.05G141900, Manes.05G146200, Manes.05G146300, Manes.05G148600, Manes.05G148800, Manes.05G149600, Manes.05G155900, Manes.05G157100, Manes.05G157600, Manes.05G159000, Manes.05G159200, Manes.05G161100, Manes.05G163500, Manes.05G164500, Manes.05G165400, Manes.05G167100, Manes.05G169400, Manes.05G171700,
Manes.05G171800, Manes.05G176300, Manes.05G178500, Manes.05G181000, Manes.05G181800, Manes.05G183000, Manes.05G184500, Manes.05G184900, Manes.05G185400, Manes.05G186000, Manes.05G187300, Manes.05G187400, Manes.05G189100, Manes.05G189800, Manes.05G192400, Manes.05G192800, Manes.05G193600, Manes.05G193800, Manes.05G194000, Manes.05G196100, Manes.05G197400, Manes.05G198800, Manes.05G199500, Manes.05G200600, Manes.05G202300,
Manes.05G203500, Manes.05G204200, Manes.05G207200, Manes.06G013800, Manes.06G013900, Manes.06G015500, Manes.06G016300, Manes.06G018100, Manes.06G021700, Manes.06G026800, Manes.06G029800, Manes.06G030000, Manes.06G030400, Manes.06G030500, Manes.06G033200, Manes.06G037500, Manes.06G038400, Manes.06G039000, Manes.06G039100, Manes.06G042100, Manes.06G042200, Manes.06G045100, Manes.06G045400, Manes.06G048600, Manes.06G048700,
Manes.06G051500, Manes.06G052400, Manes.06G053000, Manes.06G056100, Manes.06G056700, Manes.06G056800, Manes.06G059900, Manes.06G062100, Manes.06G062500, Manes.06G062900, Manes.06G068700, Manes.06G070700, Manes.06G075500, Manes.06G084800, Manes.06G086400, Manes.06G087500, Manes.06G087800, Manes.06G089400, Manes.06G089600, Manes.06G091100, Manes.06G091200, Manes.06G095900, Manes.06G100400, Manes.06G104100, Manes.06G105900,
Manes.06G106300, Manes.06G106800, Manes.06G107000, Manes.06G110100, Manes.06G112200, Manes.06G112300, Manes.06G114100, Manes.06G115500, Manes.06G116400, Manes.06G118000, Manes.06G120300, Manes.06G128200, Manes.06G129100, Manes.06G129200, Manes.06G130100, Manes.06G132000, Manes.06G132300, Manes.06G132800, Manes.06G134400, Manes.06G134900, Manes.06G136600, Manes.06G139700, Manes.06G140600, Manes.06G141100, Manes.06G142000,
Manes.06G143700, Manes.06G144400, Manes.06G145600, Manes.06G146100, Manes.06G149800, Manes.06G150000, Manes.06G151900, Manes.06G152600, Manes.06G154600, Manes.06G156200, Manes.06G159200, Manes.06G159300, Manes.06G161300, Manes.06G162300, Manes.06G162700, Manes.06G162800, Manes.06G162900, Manes.06G163000, Manes.06G163600, Manes.06G168700, Manes.06G169700, Manes.06G171700, Manes.06G172700, Manes.06G172800, Manes.07G000100,
Manes.07G003900, Manes.07G005300, Manes.07G005400, Manes.07G005600, Manes.07G007800, Manes.07G008000, Manes.07G008100, Manes.07G010400, Manes.07G013100, Manes.07G013400, Manes.07G014300, Manes.07G015200, Manes.07G020500, Manes.07G020700, Manes.07G024800, Manes.07G025300, Manes.07G026700, Manes.07G028300, Manes.07G029600, Manes.07G029700, Manes.07G032600, Manes.07G034000, Manes.07G034900, Manes.07G035000, Manes.07G035500,
Manes.07G039900, Manes.07G040100, Manes.07G041400, Manes.07G042300, Manes.07G051700, Manes.07G053100, Manes.07G056300, Manes.07G056700, Manes.07G058200, Manes.07G059700, Manes.07G060400, Manes.07G061200, Manes.07G064700, Manes.07G066300, Manes.07G072900, Manes.07G073000, Manes.07G073800, Manes.07G076000, Manes.07G077800, Manes.07G080400, Manes.07G081500, Manes.07G083800, Manes.07G086900, Manes.07G087800, Manes.07G097900,
Manes.07G098200, Manes.07G098700, Manes.07G100400, Manes.07G101700, Manes.07G103200, Manes.07G104400, Manes.07G107400, Manes.07G112500, Manes.07G112900, Manes.07G114600, Manes.07G115300, Manes.07G115500, Manes.07G115600, Manes.07G116100, Manes.07G117100, Manes.07G117300, Manes.07G119800, Manes.07G120300, Manes.07G121500, Manes.07G130500, Manes.07G132500, Manes.07G137500, Manes.07G138100, Manes.07G139000, Manes.07G139100,
Manes.07G141400, Manes.07G143500, Manes.07G143700, Manes.08G000100, Manes.08G002000, Manes.08G005100, Manes.08G006700, Manes.08G009300, Manes.08G010400, Manes.08G010600, Manes.08G011200, Manes.08G011400, Manes.08G011500, Manes.08G014200, Manes.08G016100, Manes.08G017500, Manes.08G018500, Manes.08G020200, Manes.08G020400, Manes.08G021300, Manes.08G023600, Manes.08G023800, Manes.08G026000, Manes.08G026600, Manes.08G026900,
Manes.08G027400, Manes.08G031100, Manes.08G031700, Manes.08G032800, Manes.08G033600, Manes.08G034700, Manes.08G035600, Manes.08G036000, Manes.08G038900, Manes.08G041100, Manes.08G050700, Manes.08G055900, Manes.08G056100, Manes.08G057700, Manes.08G059900, Manes.08G060900, Manes.08G064000, Manes.08G067100, Manes.08G071200, Manes.08G071900, Manes.08G072700, Manes.08G073500, Manes.08G075600, Manes.08G079400, Manes.08G081700,
Manes.08G082300, Manes.08G082600, Manes.08G086800, Manes.08G087100, Manes.08G091500, Manes.08G093400, Manes.08G094900, Manes.08G095300, Manes.08G097900, Manes.08G099800, Manes.08G100200, Manes.08G100600, Manes.08G102900, Manes.08G105900, Manes.08G106100, Manes.08G107800, Manes.08G108200, Manes.08G109000, Manes.08G110700, Manes.08G112100, Manes.08G112200, Manes.08G112800, Manes.08G113200, Manes.08G113600, Manes.08G114200,
Manes.08G114400, Manes.08G114900, Manes.08G122800, Manes.08G123000, Manes.08G124200, Manes.08G125000, Manes.08G128000, Manes.08G130900, Manes.08G131300, Manes.08G133200, Manes.08G134400, Manes.08G136900, Manes.08G138300, Manes.08G140400, Manes.08G140700, Manes.08G144300, Manes.08G145500, Manes.08G147100, Manes.08G148300, Manes.08G151000, Manes.08G153800, Manes.08G154700, Manes.08G154800, Manes.08G158600, Manes.08G158700,
Manes.08G160000, Manes.08G160100, Manes.08G163300, Manes.08G164100, Manes.08G164900, Manes.08G165800, Manes.08G166700, Manes.08G166900, Manes.08G170900, Manes.08G173100, Manes.08G173500, Manes.09G000300, Manes.09G004000, Manes.09G004600, Manes.09G007600, Manes.09G007700, Manes.09G009100, Manes.09G011000, Manes.09G013600, Manes.09G013700, Manes.09G018000, Manes.09G019800, Manes.09G020400, Manes.09G020700, Manes.09G020900,
Manes.09G021900, Manes.09G024200, Manes.09G029100, Manes.09G029900, Manes.09G032800, Manes.09G038000, Manes.09G038100, Manes.09G039300, Manes.09G040900, Manes.09G043100, Manes.09G043200, Manes.09G046300, Manes.09G046500, Manes.09G046900, Manes.09G047500, Manes.09G047600, Manes.09G048100, Manes.09G048900, Manes.09G049400, Manes.09G050100, Manes.09G055800, Manes.09G056900, Manes.09G057300, Manes.09G059700, Manes.09G060000
